Organism: Heterocephalus glaber
Source: Rat Genome Database Pathway Ontology annotations
Evidence codes: ISO sequence orthology

Genes annotated directly (9):
- Aqp1 (aquaporin 1 (Colton blood group)): ISO PMID:19096774
- Aqp10 (aquaporin 10): ISO PMID:19096774
- Aqp2 (aquaporin 2): ISO PMID:19096774
- Aqp3 (aquaporin 3 (Gill blood group)): ISO PMID:19096774
- Aqp4 (aquaporin 4): ISO PMID:19096774
- Aqp5 (aquaporin 5): ISO PMID:19096774
- Aqp6 (aquaporin 6): ISO PMID:19096774
- Aqp7 (aquaporin 7): ISO PMID:19096774
- Aqp9 (aquaporin 9): ISO PMID:19096774

Pathway: water transport pathway
The pathways by which water flows into and out of the cell and into and out of sub-cellular compartments for multi-cellular organisms, mediated by members of the aquaporin family of water channels (WCP). The 13 members identified in mammals are grouped into three subfamilies: aquaporins, selective for water; aquaglyceroporins, permeable to both water and small molecules; superaquaporins, the sub-cellular aquaporins. WCPs belong to the superfamily of major intrinsic proteins (MIPs).
Identifier: PW:0000419
Parent terms: is a transport pathway
